Organism: Amphilophus citrinellus. Proteins placed by automatic annotation (unreviewed entries).

Member: very-long-chain 3-oxoacyl-CoA synthase (EC 2.3.1.199). Genes: ELOVL5 (A0A3Q0SJD4)
  a very-long-chain acyl-CoA + malonyl-CoA + H(+) = a very-long-chain 3-oxoacyl-CoA + CO2 + CoA [RHEA:32727]
  (5Z,8Z,11Z,14Z)-eicosatetraenoyl-CoA + malonyl-CoA + H(+) = (7Z,10Z,13Z,16Z)-3-oxodocosatetraenoyl-CoA + CO2 + CoA [RHEA:36475]
  (9Z,12Z)-octadecadienoyl-CoA + malonyl-CoA + H(+) = (11Z,14Z)-3-oxoicosa-11,14-dienoyl-CoA + CO2 + CoA [RHEA:36503]
  (9Z,12Z,15Z)-octadecatrienoyl-CoA + malonyl-CoA + H(+) = (11Z,14Z,17Z)-3-oxoeicosatrienoyl-CoA + CO2 + CoA [RHEA:36523]
  (9Z)-octadecenoyl-CoA + malonyl-CoA + H(+) = 3-oxo-(11Z)-eicosenoyl-CoA + CO2 + CoA [RHEA:36511]
  (11Z)-octadecenoyl-CoA + malonyl-CoA + H(+) = 3-oxo-(13Z)-eicosenoyl-CoA + CO2 + CoA [RHEA:39679]
  (9Z)-hexadecenoyl-CoA + malonyl-CoA + H(+) = 3-oxo-(11Z)-octadecenoyl-CoA + CO2 + CoA [RHEA:39675]
  (6Z,9Z,12Z,15Z)-octadecatetraenoyl-CoA + malonyl-CoA + H(+) = 3-oxo-(8Z,11Z,14Z,17Z)-eicosatetraenoyl-CoA + CO2 + CoA [RHEA:35391]
  (6Z,9Z,12Z)-octadecatrienoyl-CoA + malonyl-CoA + H(+) = 3-oxo-(8Z,11Z,14Z)-eicosatrienoyl-CoA + CO2 + CoA [RHEA:35379]
Member: acyl-CoA (8-3)-desaturase (EC 1.14.19.44). Genes: ENSACIG00000005013.1 (A0A3Q0R2Y0), ENSACIG00000005033.1 (A0A3Q0R8R9), ENSACIG00000005083.1 (A0A3Q0RC07)
  (8Z,11Z,14Z,17Z)-eicosatetraenoyl-CoA + 2 Fe(II)-[cytochrome b5] + O2 + 2 H(+) = (5Z,8Z,11Z,14Z,17Z)-eicosapentaenoyl-CoA + 2 Fe(III)-[cytochrome b5] + 2 H2O [RHEA:46420]

Pathway: polyunsaturated fatty acid biosynthesis (lipid metabolism) in Amphilophus citrinellus.
